MapMan bin: Coenzyme metabolism > chlorophyll metabolism > chlorophyll catabolism
Species: Gossypium hirsutum
Database: MapMan bin assignment (PLAZA 5.0)
Identifier: 7.13.2
Parent bin: Coenzyme metabolism > chlorophyll metabolism
Child terms with annotated genes: Coenzyme metabolism > chlorophyll metabolism > chlorophyll catabolism > chlorophyllase (CLH) (4); Coenzyme metabolism > chlorophyll metabolism > chlorophyll catabolism > chlorophyll dephytylase (CLD) (2); Coenzyme metabolism > chlorophyll metabolism > chlorophyll catabolism > 7-hydroxymethyl chlorophyll(ide) a reductase (HCAR) (2); Coenzyme metabolism > chlorophyll metabolism > chlorophyll catabolism > chlorophyll b reductase complex (4); Coenzyme metabolism > chlorophyll metabolism > chlorophyll catabolism > PAO-phyllobilin pathway (14)

Coenzyme metabolism > chlorophyll metabolism > chlorophyll catabolism > chlorophyllase (CLH) (4):
Gohir.D10G152933 Gohir.A08G187200 Gohir.D08G205500 Gohir.A10G124100

Coenzyme metabolism > chlorophyll metabolism > chlorophyll catabolism > chlorophyll dephytylase (CLD) (2):
Gohir.A13G063400 Gohir.D13G058800

Coenzyme metabolism > chlorophyll metabolism > chlorophyll catabolism > 7-hydroxymethyl chlorophyll(ide) a reductase (HCAR) (2):
- Gohir.D10G146800
- Gohir.A10G119800

Coenzyme metabolism > chlorophyll metabolism > chlorophyll catabolism > chlorophyll b reductase complex (4):
- Gohir.D05G024900
- Gohir.D10G201400
- Gohir.A10G194300
- Gohir.A05G023400

Coenzyme metabolism > chlorophyll metabolism > chlorophyll catabolism > PAO-phyllobilin pathway (14):
Gohir.A02G069400, Gohir.A03G013200, Gohir.A07G105000, Gohir.A08G141100, Gohir.A08G177300, Gohir.A11G192100, Gohir.A12G100000, Gohir.D02G076100, Gohir.D03G154700, Gohir.D07G109100, Gohir.D08G162200, Gohir.D08G195700, Gohir.D11G198600, Gohir.D12G102900
